Organism: Hyphobacterium CCMP332, genome GCF_014323565.1 (Alphaproteobacteria); 9 of 9 orthologous groups of one pathway present.

- LpxA, Acyl-[acyl carrier protein]--UDP-N-acetylglucosamine O-acyltransferase (COG1043; EC 2.3.1.129): HXX25_RS02770 (WP_187167003.1, 231 aa), HXX25_RS04515 (WP_187167318.1, 263 aa)
  a (3R)-hydroxyacyl-[ACP] + UDP-N-acetyl-alpha-D-glucosamine = a UDP-3-O-[(3R)-3-hydroxyacyl]-N-acetyl-alpha-D-glucosamine + holo-[ACP]
- LpxC, UDP-3-O-acyl-N-acetylglucosamine deacetylase (COG0774; EC 3.5.1.108): HXX25_RS02270 (WP_187166912.1, 299 aa)
  a UDP-3-O-[(3R)-3-hydroxyacyl]-N-acetyl-alpha-D-glucosamine + H2O = a UDP-3-O-[(3R)-3-hydroxyacyl]-alpha-D-glucosamine + acetate
- LpxD, UDP-3-O-[3-hydroxymyristoyl] glucosamine N-acyltransferase (COG1044; EC 2.3.1.191): HXX25_RS04505 (WP_187167316.1, 335 aa)
  a UDP-3-O-[(3R)-3-hydroxyacyl]-alpha-D-glucosamine + a (3R)-hydroxyacyl-[ACP] = a UDP-2-N,3-O-bis[(3R)-3-hydroxyacyl]-alpha-D-glucosamine + holo-[ACP] + H(+)
- LpxB, Lipid A disaccharide synthetase (COG0763; EC 2.4.1.182): HXX25_RS04525 (WP_187167320.1, 391 aa)
  a lipid X + a UDP-2-N,3-O-bis[(3R)-3-hydroxyacyl]-alpha-D-glucosamine = a lipid A disaccharide + UDP + H(+)
- LpxK, Tetraacyldisaccharide-1-P 4'-kinase (Lipid A 4'-kinase) (COG1663; EC 2.7.1.130): HXX25_RS08285 (WP_187165467.1, 336 aa)
  a lipid A disaccharide + ATP = a lipid IVA + ADP + H(+)
- KdsA, 3-deoxy-D-manno-octulosonic acid (KDO) 8-phosphate synthase (COG2877; EC 2.5.1.55): HXX25_RS04920 (WP_187167393.1, 284 aa)
  D-arabinose 5-phosphate + phosphoenolpyruvate + H2O = 3-deoxy-alpha-D-manno-2-octulosonate-8-phosphate + phosphate
- KdsB, CMP-2-keto-3-deoxyoctulosonic acid synthetase (COG1212; EC 2.7.7.38): HXX25_RS09470 (WP_187165681.1, 260 aa)
  3-deoxy-alpha-D-manno-oct-2-ulosonate + CTP = CMP-3-deoxy-beta-D-manno-octulosonate + diphosphate
- KdtA, 3-deoxy-D-manno-octulosonic-acid transferase (COG1519; EC 2.4.99.12;EC 2.4.99.13): HXX25_RS08280 (WP_187165466.1, 422 aa)
  a lipid IVA + CMP-3-deoxy-beta-D-manno-octulosonate = an alpha-Kdo-(2->6)-lipid IVA + CMP + H(+); an alpha-Kdo-(2->6)-lipid IVA + CMP-3-deoxy-beta-D-manno-octulosonate = an alpha-Kdo-(2->4)-alpha-Kdo-(2->6)-lipid IVA + CMP + H(+)
- LpxP, Palmitoleoyl-ACP: Kdo2-lipid-IV acyltransferase (COG1560; EC 2.3.1.242): HXX25_RS08290 (WP_187165468.1, 314 aa)
  (9Z)-hexadecenoyl-[ACP] + alpha-Kdo-(2->4)-alpha-Kdo-(2->6)-lipid IVA (E. coli) = (9Z)-hexadecenoyl-(Kdo)2-lipid IVA (E. coli) + holo-[ACP]

Pathway or system: Lipid A biosynthesis.
